Organism: Pseudomonas anguilliseptica. Proteins placed by automatic annotation (unreviewed entries).

Sub-pathway: 1-deoxy-D-xylulose 5-phosphate from D-glyceraldehyde 3-phosphate and pyruvate
Step 1 of 1: 1-deoxy-D-xylulose-5-phosphate synthase (EC 2.2.1.7). Genes: dxs (SAMN05421553_0902, A0A1H4SS67)
  D-glyceraldehyde 3-phosphate + pyruvate + H(+) = 1-deoxy-D-xylulose 5-phosphate + CO2 [RHEA:12605]

Pathway: 1-deoxy-D-xylulose 5-phosphate biosynthesis (metabolic intermediate biosynthesis) in Pseudomonas anguilliseptica.
